beta-Lactam resistance - Methylococcus mesophilus
KEGG pathway mmeo01501
Organism: Methylococcus mesophilus (Prokaryotes > Bacteria > other Gammaproteobacteria > Methylococcus)
Derived from the reference map by orthology, which does not show that the pathway is active here.
Class: Human Diseases > Drug resistance: antimicrobial

[Interactions and regulation (reference wiring, genes placed by orthology)]
blaOXA inhibits beta-Lactam antibiotics.
beta-Lactam antibiotics inhibits OOT43_14440 [mrcA], mrdA, OOT43_07865 [ftsI] and the complex of OOT43_02940 [acrB] group (OOT43_02940 [acrB], OOT43_04235 [acrB], OOT43_11560 [acrB], OOT43_19850 [acrB], OOT43_20335 [acrB]) + OOT43_04230 [acrA] group (OOT43_04230 [acrA], OOT43_11565 [acrA], OOT43_19845 [acrA], OOT43_20330 [acrA]) + OOT43_03545 [tolC] group (OOT43_03545 [tolC], OOT43_04240 [tolC], OOT43_19840 [tolC], OOT43_11570 [oprM]).
beta-Lactam antibiotics indirectly activates OOT43_14420 [ampG].
OOT43_14420 [ampG] indirectly activates nagZ.

[Genes]
OOT43_14420: AmpG family muropeptide MFS transporter [K08218]
nagZ (OOT43_05535): beta-N-acetylhexosaminidase [K01207; EC 3.2.1.52]
OOT43_04230: efflux RND transporter periplasmic adaptor subunit [K03585]
OOT43_11565: efflux RND transporter periplasmic adaptor subunit [K03585]
OOT43_19845: efflux RND transporter periplasmic adaptor subunit [K03585]
OOT43_20330: efflux RND transporter periplasmic adaptor subunit [K03585]
OOT43_02940: multidrug efflux RND transporter permease subunit [K18138]
OOT43_04235: efflux RND transporter permease subunit [K18138]
OOT43_11560: efflux RND transporter permease subunit [K18138]
OOT43_19850: efflux RND transporter permease subunit [K18138]
OOT43_20335: efflux RND transporter permease subunit [K18138]
OOT43_11570: efflux transporter outer membrane subunit [K18139]
OOT43_03545: TolC family outer membrane protein [K12340]
OOT43_04240: TolC family protein [K12340]
OOT43_19840: TolC family protein [K12340]
OOT43_14440: penicillin-binding protein 1A [K05366; EC 2.4.99.28, 3.4.16.4]
mrdA (OOT43_12270): penicillin-binding protein 2 [K05515; EC 3.4.16.4]
OOT43_07865: penicillin-binding transpeptidase domain-containing protein [K03587; EC 3.4.16.4]
blaOXA (OOT43_19425): class D beta-lactamase [K17838; EC 3.5.2.6]
